Organism: Collinsella tanakaei YIT 12063. Proteins placed by automatic annotation (unreviewed entries).

Sub-pathway: UDP-N-acetyl-alpha-D-glucosamine from N-acetyl-alpha-D-glucosamine 1-phosphate
Step 1 of 1: UDP-N-acetylglucosamine diphosphorylase (EC 2.7.7.23); glucosamine-1-phosphate N-acetyltransferase (EC 2.3.1.157). Genes: glmU (HMPREF9452_01794, G1WK77)
  N-acetyl-alpha-D-glucosamine 1-phosphate + UTP + H(+) = UDP-N-acetyl-alpha-D-glucosamine + diphosphate [RHEA:13509]
  alpha-D-glucosamine 1-phosphate + acetyl-CoA = N-acetyl-alpha-D-glucosamine 1-phosphate + CoA + H(+) [RHEA:13725]

Pathway: UDP-N-acetyl-alpha-D-glucosamine biosynthesis (nucleotide-sugar biosynthesis) in Collinsella tanakaei YIT 12063.
